# ENSOARG00020014811
Organism: Ovis aries

Ligands in cell-cell communication lists:
- CIRBP: listed by ConnectomeDB2025; inferred from the human pair; PMID 32027618, 32506691
- HMGB1: listed by ConnectomeDB2025; inferred from the human pair; PMID 38203798
- PGLYRP1: listed by ConnectomeDB2025; inferred from the human pair; PMID 25595774